Organism: Musa balbisiana
Source: MbalbisianaCyc enzyme list, placed on PMN pathways by enzyme name (computationally predicted pathway/genome database)

Reactions in order:
1. UDP-α-D-glucose + H2O + 2 NAD+ => UDP-α-D-glucuronate + 2 NADH + 3 H+ (EC 1.1.1.22)
   enzyme: UDP-glucose 6-dehydrogenase, encoded by ITC1587_BCHR10_G30520, ITC1587_BCHR6_G15766, ITC1587_BCHR3_G08190, ITC1587_BCHR3_G07172, ITC1587_BCHR6_G17292, ITC1587_BCHR11_G32579, ITC1587_BCHR4_G08691, ITC1587_BCHR4_G09025, ITC1587_BCHR7_G21372, ITC1587_BCHR7_G21373, ITC1587_BCHR4_G09351, ITC1587_BCHR4_G09686

Genes (12): ITC1587_BCHR10_G30520, ITC1587_BCHR6_G15766, ITC1587_BCHR3_G08190, ITC1587_BCHR3_G07172, ITC1587_BCHR6_G17292, ITC1587_BCHR11_G32579, ITC1587_BCHR4_G08691, ITC1587_BCHR4_G09025, ITC1587_BCHR7_G21372, ITC1587_BCHR7_G21373, ITC1587_BCHR4_G09351, ITC1587_BCHR4_G09686

The pathway described above is: UDP-α-D-glucuronate biosynthesis (from UDP-glucose)

Identifier: PWY-7346
Synonyms: UDP-α-D-glucuronate biosynthesis; UDP-glucuronic acid biosynthesis (from UDP-glucose); UDP-GlcA biosynthesis
Pathway class: UDP-sugar Biosynthesis
Part of: UDP-α-D-xylose biosynthesis
Linked pathways: UDP-α-D-glucose -> UDP-α-D-glucose biosynthesis I
Evidence in the reference record: experimental

Summary (from the reference record of this pathway):
General Background UDP-α-D-glucuronate is a common compound found in all kingdoms of life. In some Gram-negative bacteria it is a precursor for synthesis of the O-antigen, a component of the outer membrane lipopolysaccharides (see superpathway of UDP-glucose-derived O-antigen building blocks biosynthesis), or of cell wall components such as colanic acid (see colanic acid building blocks biosynthesis). In some Gram-positive bacteria it is involved in the synthesis of the capsular polysaccharide [PMID 7929009]. In plants a large amount of the cell-wall biomass is derived from UDP-α-D-glucuronate through the complex interconversion of nucleotide sugars (for review see [PMID 15134748]). UDP-α-D-glucuronate is converted to a number of other sugars including UDP-α-D-galacturonate, UDP-α-D-xylose and UDP-β-L-arabinopyranose (see UDP-sugars interconversion), which form diverse plant cell wall hemicellulose polymers. In animals UDP-α-D-glucuronate is an intermediate in the synthesis of L-ascorbate by certain organsisms (see L-ascorbate biosynthesis IV and L-ascorbate biosynthesis V). The other anomeric form, β-D-glucuronate, is found in glycosaminoglycan side chains of proteoglycan core proteins and polymers, such as hyaluronan and chondroitin sulfate. It is also the substrate for liver glucuronosyltransferases that glucuronidate xenobiotics and some endogenous compounds in an important pathway for the metabolism of toxins and drugs. The resulting glucuronides are rapidly excreted through the biliary tract or kidneys (in [PMID 9737970]). About This Pathway The most common route for formation of UDP-α-D-glucuronate is by the hydroxylation of UDP-α-D-glucose, catalyzed by EC 1.1.1.22, UDP-glucose 6-dehydrogenase. A second route has been observed in plants, starting with the polyol myo-inositol (see UDP-α-D-glucuronate biosynthesis (from myo-inositol)).
